# Scf00002.g429 targets

Organism: Utricularia gibba
Source: PlantRegMap
Method: promoter motif matches that lie in conserved elements or pass the FunTFBS conservation filter

Targets with a motif in a conserved element (32):
Scf00392.g16853, Scf00008.g1471, Scf01165.g24010, Scf00450.g17896, Scf00201.g12361, Scf00173.g11485, Scf00115.g9225, Scf00012.g1860, Scf00223.g13061, Scf00563.g19492, Scf00209.g12647, Scf00126.g9726, Scf00030.g3747, Scf00993.g23162, Scf00012.g1909, Scf00211.g12699, Scf00012.g1910, Scf00620.g20156, Scf00169.g11381, Scf00160.g11016, Scf00872.g22398, Scf00012.g1859, Scf00158.g10970, Scf00057.g5978, Scf00443.g17759,
Scf00119.g9405, Scf00301.g15018, Scf00355.g16154, Scf00137.g10156, Scf00173.g11479, Scf00164.g11204, Scf00073.g6940
